Organism: Populus alba x Populus glandulosa

Ligands in cell-cell communication lists:
1. Pag.B12G001549.1.v3.1: listed by PlantPhoneDB; from orthologs

Receptor: Pag.B01G003890.1.v3.1